Organism: Phytohabitans rumicis. Proteins placed by automatic annotation (unreviewed entries).

Sub-pathway: 2-amino-4-hydroxy-6-hydroxymethyl-7,8-dihydropteridine diphosphate from 7,8-dihydroneopterin triphosphate
Step 3 of 4: dihydroneopterin aldolase (EC 4.1.2.25). Genes: folB (Prum_045070, A0A6V8LDX6)
  7,8-dihydroneopterin = 6-hydroxymethyl-7,8-dihydropterin + glycolaldehyde [RHEA:10540]
Step 4 of 4: 2-amino-4-hydroxy-6-hydroxymethyldihydropteridine diphosphokinase (EC 2.7.6.3). Genes: folK (Prum_045080, A0A6V8L9W2)
  6-hydroxymethyl-7,8-dihydropterin + ATP = (7,8-dihydropterin-6-yl)methyl diphosphate + AMP + H(+) [RHEA:11412]

Sub-pathway: 7,8-dihydrofolate from 2-amino-4-hydroxy-6-hydroxymethyl-7,8-dihydropteridine diphosphate and 4-aminobenzoate
Step 1 of 2: dihydropteroate synthase (EC 2.5.1.15). Genes: folP (Prum_045060, A0A6V8L3U9)
  (7,8-dihydropterin-6-yl)methyl diphosphate + 4-aminobenzoate = 7,8-dihydropteroate + diphosphate [RHEA:19949]

Not placed at a step:
Other members. Genes: Prum_047560 (A0A6V8L4H0)

Pathway: tetrahydrofolate biosynthesis (cofactor biosynthesis) in Phytohabitans rumicis.
